FMN biosynthesis in Brevibacillus centrosporus

Class: Cofactor biosynthesis. Proteins placed by automatic annotation (unreviewed entries).

Sub-pathway: FMN from riboflavin (ATP route)
Step 1 of 1: riboflavin kinase (EC 2.7.1.26); FAD synthase (EC 2.7.7.2). Genes: SAMN05518846_102185 (A0A1I3NVR0), SAMN05518846_11318 (A0A1I3ZE08)
  riboflavin + ATP = FMN + ADP + H(+) [RHEA:14357]
  FMN + ATP + H(+) = FAD + diphosphate [RHEA:17237]
